A KEGG organism pathway
Organism: Gleimia europaea (Prokaryotes > Bacteria > Actinomycetota > Gleimia)
The steps and any description are KEGG's general ones. This genome's genes are matched to them by orthology.

Genes
nth (CJ185_009070): endonuclease III [K10773; EC 3.2.2.-, 4.2.99.18]
CJ185_001525: uracil-DNA glycosylase [K03648; EC 3.2.2.27]
mutM (CJ185_003760): bifunctional DNA-formamidopyrimidine glycosylase/DNA-(apurinic or apyrimidinic site) lyase [K10563; EC 3.2.2.23, 4.2.99.18]
CJ185_006080: DNA-formamidopyrimidine glycosylase family protein [K05522; EC 3.2.2.-, 4.2.99.18]
CJ185_003885: DNA-3-methyladenine glycosylase I [K01246; EC 3.2.2.20]
CJ185_001210: exodeoxyribonuclease III [K01142; EC 3.1.11.2]
CJ185_001950: exodeoxyribonuclease III [K01142; EC 3.1.11.2]
polA (CJ185_004750): DNA polymerase I [K02335; EC 2.7.7.7]
ligA (CJ185_002520): NAD-dependent DNA ligase LigA [K01972; EC 6.5.1.2]

This pathway is Base excision repair - Gleimia europaea.
KEGG pathway geu03410
Class: Genetic Information Processing > Replication and repair

Base excision repair (BER) is the predominant DNA damage repair pathway for the processing of small base lesions, derived from oxidation and alkylation damages. BER is normally defined as DNA repair initiated by lesion-specific DNA glycosylases and completed by either of the two sub-pathways: short-patch BER where only one nucleotide is replaced and long-patch BER where 2-13 nucleotides are replaced. Each sub-pathway of BER relies on the formation of protein complexes that assemble at the site of the DNA lesion and facilitate repair in a coordinated fashion. This process of complex formation appears to provide an increase in specificity and efficiency to the BER pathway, thereby facilitating the maintenance of genome integrity by preventing the accumulation of highly toxic repair intermediates.
